Glyoxylate and dicarboxylate metabolism - Limulus polyphemus (Atlantic horseshoe crab)
KEGG pathway lpol00630
Organism: Limulus polyphemus (Atlantic horseshoe crab) (Eukaryotes > Animals > other Arthropods > Chelicerates)
Derived from the reference map by orthology, which does not show that the pathway is active here.
Class: Metabolism > Carbohydrate metabolism

## Propanoyl-CoA metabolism, propanoyl-CoA => succinyl-CoA (module M00741, complete in this genome)
Step 1: Propanoyl-CoA => (S)-Methylmalonyl-CoA. ATP + Propanoyl-CoA + HCO3- <=> ADP + Orthophosphate + (S)-Methylmalonyl-CoA (R01859, EC 6.4.1.3). Catalysed by propionyl-CoA carboxylase alpha subunit: 106462815; propionyl-CoA carboxylase beta subunit: 106471478.
Step 2: (S)-Methylmalonyl-CoA => (R)-Methylmalonyl-CoA. (R)-Methylmalonyl-CoA <=> (S)-Methylmalonyl-CoA (R02765, EC 5.1.99.1). Catalysed by methylmalonyl-CoA/ethylmalonyl-CoA epimerase: 106473384.
Step 3: (R)-Methylmalonyl-CoA <=> Succinyl-CoA (R00833, EC 5.4.99.2). Catalysed by methylmalonyl-CoA mutase: 106475200.

## Photorespiration (module M00532, partly present)
Step 1: D-Ribulose 1,5-bisphosphate => 2-Phosphoglycolate + 3-Phospho-D-glycerate. Reaction R03140. No gene is listed for this step.
Step 2: 2-Phosphoglycolate => Glycolate. 2-Phosphoglycolate + H2O <=> Glycolate + Orthophosphate (R01334, EC 3.1.3.18). Catalysed by phosphoglycolate phosphatase: 106458749.
Step 3: Glycolate + Oxygen <=> Glyoxylate + Hydrogen peroxide (R00475, EC 1.1.3.15). Catalysed by (S)-2-hydroxy-acid oxidase: 106457484, Hao (106460989).
Step 4: Hydrogen peroxide => Oxygen. 2 Hydrogen peroxide <=> Oxygen + 2 H2O (R00009, EC 1.11.1.6). Catalysed by catalase: 106466397.
Step 5: From the product of step 3: Glyoxylate + L-Glutamate => 2-Oxoglutarate + Glycine. Glycine + 2-Oxoglutarate <=> Glyoxylate + L-Glutamate (R00372, EC 2.6.1.44). Catalysed by alanine-glyoxylate transaminase / (R)-3-amino-2-methylpropionate-pyruvate transaminase: 106463086; alanine-glyoxylate transaminase / serine-glyoxylate transaminase / serine-pyruvate transaminase: Agxt (106469515).
  Alternative to step 5: Glyoxylate => Glycine. L-Alanine + Glyoxylate <=> Pyruvate + Glycine (R00369, EC 2.6.1.44). Catalysed by alanine-glyoxylate transaminase / (R)-3-amino-2-methylpropionate-pyruvate transaminase: 106463086; alanine-glyoxylate transaminase / serine-glyoxylate transaminase / serine-pyruvate transaminase: Agxt.
Step 6: Glycine => L-Serine. 5,10-Methylenetetrahydrofolate + Glycine + H2O <=> Tetrahydrofolate + L-Serine (R00945, EC 2.1.2.1). Catalysed by glycine hydroxymethyltransferase: 106459831, 106466860.
Step 7: L-Serine + Glyoxylate <=> Hydroxypyruvate + Glycine (R00588, EC 2.6.1.45). Catalysed by alanine-glyoxylate transaminase / serine-glyoxylate transaminase / serine-pyruvate transaminase: Agxt.
Step 8: Hydroxypyruvate => D-Glycerate. D-Glycerate + NAD+ <=> Hydroxypyruvate + NADH + H+ (R01388, EC 1.1.1.81). Catalysed by glyoxylate/hydroxypyruvate reductase: 106464155, 106465955. Alternatively: D-Glycerate + NADP+ <=> Hydroxypyruvate + NADPH + H+ (R01392, EC 1.1.1.79, 1.1.1.81). Catalysed by glyoxylate/hydroxypyruvate reductase: 106464155, 106465955.
Step 9: D-Glycerate => 3-Phospho-D-glycerate. Reaction R01514. No gene is listed for this step.
Step 10: From the product of step 7: Glycine => Ammonia. Glycine + Tetrahydrofolate + NAD+ <=> 5,10-Methylenetetrahydrofolate + Ammonia + CO2 + NADH + H+ (R01221, EC 1.4.1.27). Catalysed by glycine cleavage system P protein (glycine dehydrogenase): 106466722; dihydrolipoyl dehydrogenase: 106471485; glycine cleavage system T protein (aminomethyltransferase): 106478601.

## Glyoxylate cycle (module M00012, partly present)
Step 1: Acetyl-CoA + Oxaloacetate <=> Citrate. Citrate + CoA <=> Acetyl-CoA + H2O + Oxaloacetate (R00351, EC 2.3.3.1). Catalysed by citrate synthase: 106460231, 106465720, 106467253, 106469704, 106478541.
Step 2: Citrate <=> cis-Aconitate. Citrate <=> cis-Aconitate + H2O (R01325, EC 4.2.1.3). Catalysed by aconitate hydratase: 106471412, 106475572, 106478249.
Step 3: cis-Aconitate <=> Isocitrate. Isocitrate <=> cis-Aconitate + H2O (R01900, EC 4.2.1.3). Catalysed by aconitate hydratase: 106471412, 106475572, 106478249.
Step 4: Isocitrate => Glyoxylate. Reaction R00479. No gene is listed for this step.
Step 5: Acetyl-CoA + Glyoxylate => (S)-Malate. Reaction R00472 or R00473 then R10612. No gene is listed for this step.
Step 6: (S)-Malate <=> Oxaloacetate. (S)-Malate + NAD+ <=> Oxaloacetate + NADH + H+ (R00342, EC 1.1.1.37). Catalysed by malate dehydrogenase: Mdh1 (106475361); malate dehydrogenase: Mdh2 (106469529).

## Further reactions
  Acetyl-CoA => Acetoacetyl-CoA. 2 Acetyl-CoA <=> CoA + Acetoacetyl-CoA (R00238, EC 2.3.1.9). Catalysed by acetyl-CoA C-acetyltransferase: 106461099, 106467774, 106470207.
  (2S)-Ethylmalonyl-CoA <=> (2R)-Ethylmalonyl-CoA (R09979, EC 5.1.99.1). Catalysed by methylmalonyl-CoA/ethylmalonyl-CoA epimerase: 106473384.
  Glycolate <=> Glyoxylate. Glycolate + NADP+ <=> Glyoxylate + NADPH + H+ (R00465, EC 1.1.1.79). Catalysed by glyoxylate/hydroxypyruvate reductase: 106464155, 106465955.
  L-Glutamate => L-Glutamine. ATP + L-Glutamate + Ammonia <=> ADP + Orthophosphate + L-Glutamine (R00253, EC 6.3.1.2). Catalysed by glutamine synthetase: 106457158, 106462777, 106464618, 106475554.
  Hydroxypyruvate <=> 2-Hydroxy-3-oxopropanoate (R01394, EC 5.3.1.22). Catalysed by hydroxypyruvate isomerase: 106473326, 106476683.
  D-Glycerate => 2-Phospho-D-glycerate. D-Glycerate + ATP <=> 2-Phospho-D-glycerate + ADP (R08572, EC 2.7.1.165). Catalysed by glycerate 2-kinase: 106458801.
  Acetate => Acetyl-CoA. ATP + Acetate + CoA <=> AMP + Diphosphate + Acetyl-CoA (R00235, EC 6.2.1.1). Catalysed by acetyl-CoA synthetase: AcCoAS (106463322), 106468437.
  4-Hydroxy-2-oxoglutarate <=> Pyruvate + Glyoxylate (R00470, EC 4.1.3.16). Catalysed by 4-hydroxy-2-oxoglutarate aldolase: 106467514.
  N-Formylderivatives => Formate. L-Formylkynurenine + H2O <=> Formate + L-Kynurenine (R01959, EC 3.5.1.9). Catalysed by arylformamidase: 106467665, 111086817.

## Modules complete in this genome
  Propanoyl-CoA metabolism, propanoyl-CoA => succinyl-CoA (M00741)
  Glycine cleavage system (M00621)
